# 496330 targets

Organism: Arabidopsis lyrata
Source: PlantRegMap
Method: promoter motif matches that lie in conserved elements or pass the FunTFBS conservation filter

Targets with a functional binding site (FunTFBS) (47):
317012 318010 318900 323529 474325 475984 476879 477046 477375 478326 479886 480688 481311 483215 484240 484445 484447 485304 487296 489706 490280 490441 490923 491071 491201
491684 492153 492947 493053 494588 495556 496217 496326 900612 914474 919562 922140 927296 928304 928405 936117 937958 939927 941076 943614 945414 949934

Targets with a motif in a conserved element (110):
316373, 318480, 319530, 324229, 329299, 329753, 341449, 356702, 470649, 471206, 471375, 472192, 472386, 473113, 474062, 474063, 474895, 474896, 475533, 476582, 476698, 477153, 477791, 478076, 478278,
478688, 479030, 479338, 479372, 479414, 479665, 481708, 482286, 482359, 483621, 483717, 483719, 484499, 485217, 485455, 485818, 486132, 486162, 486708, 486992, 487995, 488355, 489877, 490075, 490341,
490969, 491586, 491857, 492279, 492357, 493268, 493886, 495043, 495054, 495389, 495460, 495501, 495572, 495680, 496408, 496533, 496535, 496598, 496645, 496747, 891034, 894438, 910654, 915184, 915292,
915582, 915718, 918162, 918978, 919313, 920676, 920825, 922159, 923621, 926183, 927006, 928524, 929719, 929765, 930053, 933932, 935733, 937609, 937968, 938656, 939592, 940565, 940794, 940959, 941688,
942140, 944406, 945578, 946614, 946663, 948159, 948461, 949280, 951910, 952182
